Vitamin B6 metabolism - Salinicoccus sp. HZC-1
KEGG pathway sahz00750
Organism: Salinicoccus sp. HZC-1 (Prokaryotes > Bacteria > Bacilli > Salinicoccus)
Derived from the reference map by orthology, which does not show that the pathway is active here.
Only part of this genome's gene assignments is listed here.
Class: Metabolism > Metabolism of cofactors and vitamins

## Reactions
- D-Ribose 5-phosphate + D-Glyceraldehyde 3-phosphate + L-Glutamine => Pyridoxal phosphate. D-Ribose 5-phosphate + D-Glyceraldehyde 3-phosphate + L-Glutamine <=> Pyridoxal phosphate + L-Glutamate + 3 H2O + Orthophosphate (R10089, EC 4.3.3.6). Catalysed by pyridoxal 5'-phosphate synthase pdxS subunit: pdxS (ACKRAT_13945); pyridoxal 5'-phosphate synthase pdxT subunit: pdxT (ACKRAT_13940).
- O-Phospho-4-hydroxy-L-threonine => 4-Hydroxy-L-threonine. O-Phospho-4-hydroxy-L-threonine + H2O <=> 4-Hydroxy-L-threonine + Orthophosphate (R05086, EC 4.2.3.1). Catalysed by threonine synthase: thrC (ACKRAT_06205).
- Pyridoxal => Pyridoxal phosphate. ATP + Pyridoxal <=> ADP + Pyridoxal phosphate (R00174, EC 2.7.1.35). Catalysed by pyridoxine kinase: thiD (ACKRAT_13620).
- Pyridoxine => Pyridoxine phosphate. ATP + Pyridoxine <=> ADP + Pyridoxine phosphate (R01909, EC 2.7.1.35). Catalysed by pyridoxine kinase: thiD.
- Pyridoxamine => Pyridoxamine phosphate. ATP + Pyridoxamine <=> ADP + Pyridoxamine phosphate (R02493, EC 2.7.1.35). Catalysed by pyridoxine kinase: thiD.

## Modules complete in this genome
- Pyridoxal phosphate biosynthesis, R5P + glyceraldehyde-3P + glutamine => pyridoxal-P (M00916)
